Amino sugar and nucleotide sugar metabolism - Bombilactobacillus folatiphilus
KEGG pathway bfp00520
Organism: Bombilactobacillus folatiphilus (Prokaryotes > Bacteria > Bacilli > Bombilactobacillus)
The steps and any description are KEGG's general ones. This genome's genes are matched to them by orthology.
Only part of this genome's gene assignments is listed here.
Class: Metabolism > Glycan biosynthesis and metabolism

UDP-MurNAc biosynthesis, Fru-6P => UDP-MurNAc (module M00995, complete in this genome)
1) D-Fructose 6-phosphate => D-Glucosamine 6-phosphate. L-Glutamine + D-Fructose 6-phosphate <=> L-Glutamate + D-Glucosamine 6-phosphate (R00768, EC 2.6.1.16). Catalysed by glutamine---fructose-6-phosphate transaminase (isomerizing): glmS (MOO45_02230).
2) D-Glucosamine 6-phosphate <=> alpha-D-Glucosamine 1-phosphate. alpha-D-Glucosamine 1-phosphate <=> D-Glucosamine 6-phosphate (R02060, EC 5.4.2.10). Catalysed by phosphoglucosamine mutase: glmM (MOO45_05440).
3) alpha-D-Glucosamine 1-phosphate => N-Acetyl-alpha-D-glucosamine 1-phosphate. Acetyl-CoA + alpha-D-Glucosamine 1-phosphate <=> CoA + N-Acetyl-alpha-D-glucosamine 1-phosphate (R05332, EC 2.3.1.157). Catalysed by bifunctional UDP-N-acetylglucosamine pyrophosphorylase / glucosamine-1-phosphate N-acetyltransferase: glmU (MOO45_01030).
4) N-Acetyl-alpha-D-glucosamine 1-phosphate => UDP-N-acetyl-alpha-D-glucosamine. UTP + N-Acetyl-alpha-D-glucosamine 1-phosphate <=> Diphosphate + UDP-N-acetyl-alpha-D-glucosamine (R00416, EC 2.7.7.23). Catalysed by bifunctional UDP-N-acetylglucosamine pyrophosphorylase / glucosamine-1-phosphate N-acetyltransferase: glmU.
5) UDP-N-acetyl-alpha-D-glucosamine => UDP-N-acetyl-3-(1-carboxyvinyl)-D-glucosamine. Phosphoenolpyruvate + UDP-N-acetyl-alpha-D-glucosamine <=> UDP-N-acetyl-3-(1-carboxyvinyl)-D-glucosamine + Orthophosphate (R00660, EC 2.5.1.7). Catalysed by UDP-N-acetylglucosamine 1-carboxyvinyltransferase: MOO45_01070.
6) UDP-N-acetyl-3-(1-carboxyvinyl)-D-glucosamine => UDP-N-acetylmuramate. UDP-N-acetylmuramate + NAD+ <=> UDP-N-acetyl-3-(1-carboxyvinyl)-D-glucosamine + NADH + H+ (R03191, EC 1.3.1.98). Catalysed by UDP-N-acetylmuramate dehydrogenase: murB (MOO45_05455). Alternatively: UDP-N-acetylmuramate + NADP+ <=> UDP-N-acetyl-3-(1-carboxyvinyl)-D-glucosamine + NADPH + H+ (R03192, EC 1.3.1.98). Catalysed by UDP-N-acetylmuramate dehydrogenase: murB.

UDP-Glc biosynthesis, Glc => UDP-Glc (module M00549, complete in this genome)
1) alpha-D-Glucose => alpha-D-Glucose 6-phosphate. ATP + alpha-D-Glucose <=> ADP + alpha-D-Glucose 6-phosphate (R01786, EC 2.7.1.2). Catalysed by glucokinase: MOO45_02630.
2) alpha-D-Glucose 6-phosphate <=> D-Glucose 1-phosphate. D-Glucose 1-phosphate <=> alpha-D-Glucose 6-phosphate (R00959, EC 5.4.2.2). Catalysed by phosphoglucomutase: MOO45_05630.
3) D-Glucose 1-phosphate <=> UDP-glucose. UTP + D-Glucose 1-phosphate <=> Diphosphate + UDP-glucose (R00289, EC 2.7.7.9). Catalysed by UTP--glucose-1-phosphate uridylyltransferase: galU (MOO45_06025).

UDP-Gal biosynthesis, Gal => UDP-Gal (module M00554, complete in this genome)
1) alpha-D-Galactose => alpha-D-Galactose 1-phosphate. ATP + alpha-D-Galactose <=> ADP + alpha-D-Galactose 1-phosphate (R01092, EC 2.7.1.6). Catalysed by galactokinase: MOO45_07355.
2) alpha-D-Galactose 1-phosphate <=> UDP-alpha-D-galactose. UDP-glucose + alpha-D-Galactose 1-phosphate <=> D-Glucose 1-phosphate + UDP-alpha-D-galactose (R00955, EC 2.7.7.12). Catalysed by UDPglucose--hexose-1-phosphate uridylyltransferase: MOO45_07350.

Further reactions
  D-Fructose 6-phosphate <=> D-Mannose 6-phosphate. D-Mannose 6-phosphate <=> D-Fructose 6-phosphate (R00772, EC 5.3.1.8). Catalysed by mannose-6-phosphate isomerase: MOO45_01790.
  UDP-glucose <=> UDP-alpha-D-galactose (R00291, EC 5.1.3.2). Catalysed by UDP-glucose 4-epimerase: galE (MOO45_03675).
  D-Glucosamine 6-phosphate => D-Fructose 6-phosphate. D-Glucosamine 6-phosphate + H2O <=> D-Fructose 6-phosphate + Ammonia (R00765, EC 3.5.99.6). Catalysed by glucosamine-6-phosphate deaminase: MOO45_04265.
  UDP-N-acetyl-alpha-D-glucosamine <=> UDP-N-acetyl-D-mannosamine (R00420, EC 5.1.3.14). Catalysed by UDP-N-acetylglucosamine 2-epimerase (non-hydrolysing): wecB (MOO45_06090).
  N-Acetyl-D-glucosamine 6-phosphate => D-Glucosamine 6-phosphate. N-Acetyl-D-glucosamine 6-phosphate + H2O <=> D-Glucosamine 6-phosphate + Acetate (R02059, EC 3.5.1.25). Catalysed by N-acetylglucosamine-6-phosphate deacetylase: nagA (MOO45_00535).
  N-Acetylmuramic acid 6-phosphate <=> N-Acetyl-D-glucosamine 6-phosphate. (R)-Lactate + N-Acetyl-D-glucosamine 6-phosphate <=> N-Acetylmuramic acid 6-phosphate + H2O (R08555, EC 4.2.1.126). Catalysed by N-acetylmuramic acid 6-phosphate etherase: murQ (MOO45_07840).
  alpha-D-Glucose 6-phosphate <=> beta-D-Fructose 6-phosphate (R02740, EC 5.3.1.9). Catalysed by glucose-6-phosphate isomerase: MOO45_02345.
  alpha-D-Glucose 6-phosphate <=> D-Fructose 6-phosphate (R13199, EC 5.3.1.9). Catalysed by glucose-6-phosphate isomerase: MOO45_02345.
  D-Mannose => D-Mannose 6-phosphate. Protein N(pi)-phospho-L-histidine + D-Mannose <=> Protein histidine + D-Mannose 6-phosphate (R02630, EC 2.7.1.191). Catalysed by mannose PTS system EIIAB component: MOO45_01750.
  D-Fructose => D-Fructose 6-phosphate. ATP + D-Fructose <=> ADP + D-Fructose 6-phosphate (R00760, EC 2.7.1.4). Catalysed by fructokinase: MOO45_07850.
  D-Glucose => alpha-D-Glucose 6-phosphate. Protein N(pi)-phospho-L-histidine + D-Glucose <=> Protein histidine + alpha-D-Glucose 6-phosphate (R02738, EC 2.7.1.199). Catalysed by maltose/glucose PTS system EIICB component: malX (MOO45_07230).

Modules complete in this genome
  UDP-Glc biosynthesis, Glc => UDP-Glc (M00549)
  UDP-Gal biosynthesis, Gal => UDP-Gal (M00554)
  UDP-GlcNAc biosynthesis, prokaryotes, Fru-6P => UDP-GlcNAc (M00909)
  UDP-MurNAc biosynthesis, Fru-6P => UDP-MurNAc (M00995)
